Organism: Eucalyptus grandis
Source: MapMan bin assignment (MapMan 3, Phytozome 201)

Genes assigned to this bin (1):
- benzoate

MapMan bin: secondary metabolism > phenylpropanoids > unspecified
Identifier: 16.2.99.1022
Parent bin: secondary metabolism > phenylpropanoids > unspecified
